Pathway: ABC transporters - Pseudomonas zeae
KEGG pathway pze02010
Organism: Pseudomonas zeae (Prokaryotes > Bacteria > other Gammaproteobacteria > Pseudomonas)
Projected from a reference pathway through KEGG orthologs, so not all of it need apply to this organism.
Class: Environmental Information Processing > Membrane transport

## Interactions and regulation (reference wiring, genes placed by orthology)
  Sulfate/Thiosulfate is linked to the complex of HU754_002040 [cysA] + cysW + cysT + HU754_009500 [cysP] (relation type not given).
  Orthophosphate is linked to the complex of pstB + pstA + pstC/HU754_000530 [pstC] + pstS/HU754_000535 [pstS]/HU754_011230 [pstS] (relation type not given).
  L-Lysine/L-Arginine/L-Ornithine is linked to the complex of HU754_007565 [hisQ] + HU754_007560 [hisM] + HU754_007550 [hisP] (relation type not given).
  Orthophosphoric monoester is linked to the complex of HU754_016335 [phnC] + phnE/HU754_016340 [phnE] + HU754_016330 [phnD] (relation type not given).
  L-Histidine is linked to the complex of HU754_007550 [hisP] + HU754_007565 [hisQ] + HU754_007560 [hisM] + HU754_007570 [hisJ] (relation type not given).
  Taurine is linked to the complex of tauB + tauC + tauA (relation type not given).
  Alkanesulfonate is linked to the complex of ssuB group (ssuB, HU754_001735 [ssuB], HU754_002090 [ssuB], HU754_017045 [ssuB]) + ssuC group (ssuC, HU754_001740 [ssuC], HU754_002095 [ssuC], HU754_017050 [ssuC], HU754_017940 [ssuC]) + HU754_002100 [ssuA] group (HU754_002100 [ssuA], HU754_012755 [ssuA], HU754_017055 [ssuA], HU754_017930 [ssuA], HU754_017935 [ssuA], HU754_028840 [ssuA]) (relation type not given).
  L-Glutamate/L-Aspartate is linked to the complex of HU754_023930 [gltL] + HU754_023920 [gltJ] + HU754_023925 [gltK] + HU754_023915 [gltI] (relation type not given).
  Spermidine/Putrescine is linked to the complex of HU754_025220 [potA] + HU754_025225 [potB] + HU754_025230 [potC] + HU754_025235 [potD] (relation type not given).
  Fe3+ is linked to the complex of HU754_015350 [afuC]/HU754_023880 [afuC]/HU754_028625 [afuC] + HU754_003785 [afuB] group (HU754_003785 [afuB], HU754_015345 [afuB], HU754_028620 [afuB], HU754_028920 [afuB]) + HU754_003790 [afuA] group (HU754_003790 [afuA], HU754_015340 [afuA], HU754_028615 [afuA], HU754_028925 [afuA]) (relation type not given).
  Molybdate is linked to the complex of modC + modB + modA/HU754_011915 [modA] (relation type not given).
  L-Cystine is linked to the complex of yecC + tcyL + tcyJ/HU754_028725 [tcyA] (relation type not given).
  L-Amino acid is linked to the complex of HU754_006355 [aapP] + HU754_006350 [aapM] + HU754_006345 [aapQ] + HU754_006340 [aapJ] (relation type not given).
  Putrescine is linked to the complex of HU754_012275 [potI]/HU754_028770 [potI] + potA + HU754_011820 [potF] group (HU754_011820 [potF], HU754_012270 [potF], HU754_012495 [potF], HU754_014010 [potF], HU754_015300 [potF], HU754_015735 [potF], HU754_017575 [potF], HU754_028785 [potF], HU754_028790 [potF]) + HU754_012280 [potH]/HU754_028775 [potH] (relation type not given).
  L-Arginine/L-Ornithine is linked to the complex of HU754_022650 [aotP] + HU754_022665 [aotQ] + HU754_022660 [aotM] + HU754_006310 [aotJ]/HU754_011995 [aotJ]/HU754_022670 [aotJ] (relation type not given).
  Maltose/Maltodextrin is linked to ugpC (relation type not given).
  Betaine/Choline/L-Proline is linked to the complex of choV/HU754_002940 [proV] + choW/HU754_002935 [proW] + choX group (choX, HU754_002930 [proX], HU754_009580 [proX], HU754_018050 [proX], HU754_027950 [proX], HU754_027990 [proX]) (relation type not given).
  Betaine/Choline/L-Proline is linked to the complex of HU754_005465 [opuA] + HU754_005470 [opuBD]/HU754_005480 [opuBD] + HU754_005475 [opuC] (relation type not given).
  Galactose oligosaccharide/Cyclomaltodextrin/Maltodextrin is linked to ugpC (relation type not given).
  L-Lysine/L-Arginine/L-Ornithine is linked to the complex of HU754_002620 [putative lysine/arginine/ornithine/histidine/octopine transport system permease protein] + HU754_002630 [putative lysine/arginine/ornithine/histidine/octopine transport system ATP-binding protein] + HU754_002615 [putative lysine/arginine/ornithine/histidine/octopine transport system permease protein] + HU754_002625 [putative lysine/arginine/ornithine/histidine/octopine transport system substrate-binding protein] (relation type not given).
  L-Valine/L-Leucine/L-Isoleucine is linked to the complex of HU754_004205 [livF]/HU754_007750 [livF] + livG/HU754_004200 [livG] + livM/HU754_007760 [livM] + livH/HU754_004190 [livH] + HU754_004185 [livK]/HU754_007770 [livK] (relation type not given).
  Melibiose/Raffinose/Isomaltotriose is linked to ugpC (relation type not given).
  Mannitol/D-Sorbitol is linked to the complex of ugpC + HU754_013785 [smoG] + HU754_013790 [smoF] + HU754_013795 [smoE] (relation type not given).
  D-Methionine is linked to the complex of HU754_001365 [metN]/HU754_002220 [metN] + HU754_001370 [metI]/HU754_002215 [metI] + HU754_001375 [metQ]/HU754_002165 [metQ]/HU754_002225 [metQ] (relation type not given).
  Urea is linked to the complex of urtE + urtD + urtC + urtB + urtA (relation type not given).
  Sucrose/Maltose/alpha,alpha-Trehalose is linked to ugpC (relation type not given).
  Dipeptide/Heme/5-Aminolevulinate is linked to the complex of HU754_005500 [dppF] + HU754_005505 [dppD] + HU754_005510 [dppC] + HU754_005515 [dppB] + HU754_000125 [dppA] group (HU754_000125 [dppA], HU754_005520 [dppA], HU754_005530 [dppA], HU754_005535 [dppA], HU754_005540 [dppA]) (relation type not given).
  alpha,alpha-Trehalose/Maltose is linked to the complex of ugpC + HU754_015255 [thuG] + HU754_015250 [thuF] + HU754_015245 [thuE] (relation type not given).
  Cellobiose is linked to ugpC (relation type not given).
  alpha-1,5-L-Arabinobiose/alpha-1,5-L-Arabinotriose/alpha-1,5-L-Arabinotetraose is linked to ugpC (relation type not given).
  Chitobiose is linked to ugpC (relation type not given).
  Phospholipid is linked to the complex of HU754_001230 [mlaF]/HU754_005770 [mlaF] + mlaE/HU754_001225 [mlaE] + HU754_005785 [mlaC] + mlaD/HU754_001235 [mlaD] + HU754_005790 [mlaB] (relation type not given).
  D-Glucose/D-Mannose is linked to the complex of ugpC + HU754_023060 [gtsC] + HU754_023065 [gtsB] + HU754_023070 [gtsA] (relation type not given).
  Adenosine/Inosine/Uridine is linked to the complex of HU754_004805 [bmpA] + HU754_004835 [nupC] + HU754_004845 [nupA] + HU754_004840 [nupB] (relation type not given).
  L-Arabinose is linked to the complex of araG + araH + HU754_021870 [araF] (relation type not given).
  D-Xylose is linked to the complex of xylG + HU754_014640 [xylH] + xylF (relation type not given).
  AI-2/D-Ribose/D-Xylose is linked to the complex of HU754_019385 [rbsA] + HU754_019380 [rbsC] + HU754_019390 [rbsB] (relation type not given).
  Glycerol is linked to the complex of HU754_011345 [glpS] + HU754_011360 [glpQ] + HU754_011355 [glpP] + HU754_011370 [glpV] + HU754_011350 [glpT] (relation type not given).

## Genes
  HU754_009500: sulfate ABC transporter substrate-binding protein [K02048]
  HU754_002025: sulfate ABC transporter substrate-binding protein [K23163]
  cysT (HU754_002030): sulfate ABC transporter permease subunit CysT [K02046]
  cysW (HU754_002035): sulfate ABC transporter permease subunit CysW [K02047]
  HU754_002040: sulfate ABC transporter ATP-binding protein [K02045; EC 7.3.2.3]
  tauA (HU754_002320): taurine ABC transporter substrate-binding protein [K15551]
  tauC (HU754_002310): taurine ABC transporter permease TauC [K15552]
  tauB (HU754_002315): taurine ABC transporter ATP-binding subunit [K10831; EC 7.6.2.7]
  HU754_002100: ABC transporter substrate-binding protein [K15553]
  HU754_012755: ABC transporter substrate-binding protein [K15553]
  HU754_017055: ABC transporter substrate-binding protein [K15553]
  HU754_017930: ABC transporter substrate-binding protein [K15553]
  HU754_017935: aliphatic sulfonate ABC transporter substrate-binding protein [K15553]
  HU754_028840: sulfonate ABC transporter substrate-binding protein [K15553]
  HU754_001740: ABC transporter permease [K15554]
  HU754_002095: ABC transporter permease subunit [K15554]
  HU754_017050: ABC transporter permease [K15554]
  HU754_017940: ABC transporter permease [K15554]
  ssuC (HU754_028830): aliphatic sulfonate ABC transporter permease SsuC [K15554]
  HU754_001735: ABC transporter ATP-binding protein [K15555; EC 7.6.2.14]
  HU754_002090: ABC transporter ATP-binding protein [K15555; EC 7.6.2.14]
  HU754_017045: ABC transporter ATP-binding protein [K15555; EC 7.6.2.14]
  ssuB (HU754_028825): aliphatic sulfonates ABC transporter ATP-binding protein [K15555; EC 7.6.2.14]
  HU754_011915: substrate-binding domain-containing protein [K02020]
  modA (HU754_013420): molybdate ABC transporter substrate-binding protein [K02020]
  modB (HU754_013415): molybdate ABC transporter permease subunit [K02018]
  modC (HU754_013410): molybdenum ABC transporter ATP-binding protein [K02017; EC 7.3.2.5]
  HU754_003790: extracellular solute-binding protein [K02012]
  HU754_015340: iron ABC transporter substrate-binding protein [K02012]
  HU754_028615: putative 2-aminoethylphosphonate ABC transporter substrate-binding protein [K02012]
  HU754_028925: extracellular solute-binding protein [K02012]
  HU754_003785: iron ABC transporter permease [K02011]
  HU754_015345: iron ABC transporter permease [K02011]
  HU754_028620: putative 2-aminoethylphosphonate ABC transporter permease subunit [K02011]
  HU754_028920: iron ABC transporter permease [K02011]
  HU754_015350: ABC transporter ATP-binding protein [K02010; EC 7.2.2.7]
  HU754_023880: ABC transporter ATP-binding protein [K02010; EC 7.2.2.7]
  HU754_028625: putative 2-aminoethylphosphonate ABC transporter ATP-binding protein [K02010; EC 7.2.2.7]
  HU754_025235: extracellular solute-binding protein [K11069]
  HU754_025230: ABC transporter permease [K11070]
  HU754_025225: ABC transporter permease [K11071]
  HU754_025220: ABC transporter ATP-binding protein [K11072; EC 7.6.2.11]
  HU754_011820: extracellular solute-binding protein [K11073]
  HU754_012270: polyamine ABC transporter substrate-binding protein [K11073]
  HU754_012495: extracellular solute-binding protein [K11073]
  HU754_014010: polyamine ABC transporter substrate-binding protein [K11073]
  HU754_015300: polyamine ABC transporter substrate-binding protein [K11073]
  HU754_015735: polyamine ABC transporter substrate-binding protein [K11073]
  HU754_017575: polyamine ABC transporter substrate-binding protein [K11073]
  HU754_028785: polyamine ABC transporter substrate-binding protein [K11073]
  HU754_028790: polyamine ABC transporter substrate-binding protein [K11073]
  HU754_012275: ABC transporter permease subunit [K11074]
  HU754_028770: ABC transporter permease subunit [K11074]
  HU754_012280: ABC transporter permease subunit [K11075]
  HU754_028775: ABC transporter permease subunit [K11075]
  potA (HU754_012285): polyamine ABC transporter ATP-binding protein [K11076; EC 7.6.2.16]
  potA (HU754_028780): polyamine ABC transporter ATP-binding protein [K11076; EC 7.6.2.16]
  choX (HU754_001170): choline ABC transporter substrate-binding protein [K02002]
  HU754_002930: ABC transporter substrate-binding protein [K02002]
  HU754_009580: glycine betaine ABC transporter substrate-binding protein [K02002]
  HU754_018050: ABC transporter substrate-binding protein [K02002]
  HU754_027950: choline ABC transporter substrate-binding protein [K02002]
  HU754_027990: choline ABC transporter substrate-binding protein [K02002]
  HU754_002935: proline/glycine betaine ABC transporter permease [K02001]
  choW (HU754_027995): choline ABC transporter permease subunit [K02001]
  HU754_002940: glycine betaine/L-proline ABC transporter ATP-binding protein [K02000; EC 7.6.2.9]
  choV (HU754_028000): choline ABC transporter ATP-binding protein [K02000; EC 7.6.2.9]
  HU754_005475: glycine betaine ABC transporter substrate-binding protein [K05845]
  HU754_005470: ABC transporter permease [K05846]
  HU754_005480: ABC transporter permease [K05846]
  HU754_005465: ABC transporter ATP-binding protein [K05847; EC 7.6.2.9]
  ugpC (HU754_013780): sn-glycerol-3-phosphate ABC transporter ATP-binding protein UgpC [K10111; EC 7.5.2.-]
  ugpC (HU754_015260): sn-glycerol-3-phosphate ABC transporter ATP-binding protein UgpC [K10111; EC 7.5.2.-]
  ugpC (HU754_023055): sn-glycerol-3-phosphate ABC transporter ATP-binding protein UgpC [K10112; EC 7.5.2.-]
  HU754_013795: sugar ABC transporter substrate-binding protein [K10227]
  HU754_013790: sugar ABC transporter permease [K10228]
  HU754_013785: carbohydrate ABC transporter permease [K10229]
  HU754_015245: ABC transporter substrate-binding protein [K10236]
  HU754_015250: sugar ABC transporter permease [K10237]
  HU754_015255: carbohydrate ABC transporter permease [K10238]
  HU754_005785: ABC transporter substrate-binding protein [K07323]
  HU754_001235: MCE family protein [K02067]
  mlaD (HU754_005780): outer membrane lipid asymmetry maintenance protein MlaD [K02067]
  HU754_001225: ABC transporter permease [K02066]
  mlaE (HU754_005775): lipid asymmetry maintenance ABC transporter permease subunit MlaE [K02066]
  HU754_005790: STAS domain-containing protein [K07122]
  HU754_001230: ABC transporter ATP-binding protein [K02065]
  HU754_005770: ATP-binding cassette domain-containing protein [K02065]
  HU754_004805: BMP family ABC transporter substrate-binding protein [K07335]
  HU754_004840: ABC transporter permease [K23535]
  HU754_004835: ABC transporter permease [K23536]
  HU754_004845: ABC transporter ATP-binding protein [K23537]
  HU754_023070: ABC transporter substrate-binding protein [K17315]
  HU754_023065: sugar ABC transporter permease [K17316]
  HU754_023060: carbohydrate ABC transporter permease [K17317]
  HU754_019390: sugar ABC transporter substrate-binding protein [K10439]
  HU754_019380: ABC transporter permease [K10440]
  HU754_019385: sugar ABC transporter ATP-binding protein [K10441; EC 7.5.2.7]
  rbsD (HU754_019365): D-ribose pyranase [K06726; EC 5.4.99.62]
  HU754_021870: substrate-binding domain-containing protein [K10537]
  araH (HU754_021860): L-arabinose ABC transporter permease AraH [K10538]
  araG (HU754_021865): L-arabinose ABC transporter ATP-binding protein AraG [K10539; EC 7.5.2.12]
  xylF (HU754_014650): D-xylose ABC transporter substrate-binding protein [K10543]
  HU754_014640: sugar ABC transporter permease [K10544]
  xylG (HU754_014645): D-xylose ABC transporter ATP-binding protein [K10545; EC 7.5.2.10]
  HU754_011370: ABC transporter substrate-binding protein [K17321]
  HU754_011355: sugar ABC transporter permease [K17322]
  HU754_011360: carbohydrate ABC transporter permease [K17323]
  HU754_011345: ABC transporter ATP-binding protein [K17324]
  HU754_011350: ABC transporter ATP-binding protein [K17325]
  HU754_000535: phosphate ABC transporter substrate-binding protein PstS [K02040]
  pstS (HU754_003965): phosphate ABC transporter substrate-binding protein PstS [K02040]
  HU754_011230: phosphate ABC transporter substrate-binding/OmpA family protein [K02040]
  pstS (HU754_014545): phosphate ABC transporter substrate-binding protein PstS [K02040]
  HU754_000530: ABC transporter permease subunit [K02037]
  pstC (HU754_003970): phosphate ABC transporter permease subunit PstC [K02037]
  pstC (HU754_014550): phosphate ABC transporter permease subunit PstC [K02037]
  pstA (HU754_000525): phosphate ABC transporter permease PstA [K02038]
  pstA (HU754_003975): phosphate ABC transporter permease PstA [K02038]
  pstA (HU754_014555): phosphate ABC transporter permease PstA [K02038]
  pstB (HU754_000520): phosphate ABC transporter ATP-binding protein PstB [K02036; EC 7.3.2.1]
  pstB (HU754_003980): phosphate ABC transporter ATP-binding protein PstB [K02036; EC 7.3.2.1]
  pstB (HU754_014560): phosphate ABC transporter ATP-binding protein PstB [K02036; EC 7.3.2.1]
  HU754_016330: putative selenate ABC transporter substrate-binding protein [K02044]
  HU754_016340: ABC transporter permease [K02042]
  phnE (HU754_016345): phosphonate ABC transporter, permease protein PhnE [K02042]
  HU754_016335: ATP-binding cassette domain-containing protein [K02041; EC 7.3.2.2]
  HU754_007560: ABC transporter permease [K10015]
  HU754_007565: ABC transporter permease [K10016]
  HU754_007550: ATP-binding cassette domain-containing protein [K10017; EC 7.4.2.1]
  HU754_007570: transporter substrate-binding domain-containing protein [K10014]
  HU754_023915: glutamate/aspartate ABC transporter substrate-binding protein [K10001]
  HU754_023925: ABC transporter permease subunit [K10002]
  HU754_023920: amino acid ABC transporter permease [K10003]
  HU754_023930: amino acid ABC transporter ATP-binding protein [K10004; EC 7.4.2.1]
  HU754_006340: amino acid ABC transporter substrate-binding protein [K09969]
  HU754_006345: amino acid ABC transporter permease [K09970]
  HU754_006350: amino acid ABC transporter permease [K09971]
  HU754_006355: amino acid ABC transporter ATP-binding protein [K09972; EC 7.4.2.1]
  tcyJ (HU754_002260): cystine ABC transporter substrate-binding protein [K02424]
  HU754_028725: transporter substrate-binding domain-containing protein [K02424]
  tcyL (HU754_002255): cystine ABC transporter permease [K10009]
  yecC (HU754_002250): L-cystine ABC transporter ATP-binding protein YecC [K10010; EC 7.4.2.1]
  HU754_006310: ABC transporter substrate-binding protein [K10022]
  HU754_011995: ABC transporter substrate-binding protein [K10022]
  HU754_022670: ABC transporter substrate-binding protein [K10022]
  HU754_022660: ABC transporter permease [K10023]
  HU754_022665: ABC transporter permease [K10024]
  HU754_022650: ATP-binding cassette domain-containing protein [K10025; EC 7.4.2.1]
  HU754_002625: ABC transporter substrate-binding protein [K23055]
  HU754_002620: ABC transporter permease [K23056]
  HU754_002615: ABC transporter permease [K23057]
  HU754_002630: ABC transporter ATP-binding protein [K23058; EC 7.4.2.1]
  HU754_004185: ABC transporter substrate-binding protein [K01999]
  HU754_007770: branched-chain amino acid ABC transporter substrate-binding protein [K01999]
  HU754_004190: branched-chain amino acid ABC transporter permease [K01997]
  livH (HU754_007765): high-affinity branched-chain amino acid ABC transporter permease LivH [K01997]
  livM (HU754_004195): high-affinity branched-chain amino acid ABC transporter permease LivM [K01998]
  HU754_007760: high-affinity branched-chain amino acid ABC transporter permease LivM [K01998]
  HU754_004200: ATP-binding cassette domain-containing protein [K01995]
  livG (HU754_007755): high-affinity branched-chain amino acid ABC transporter ATP-binding protein LivG [K01995]
  HU754_004205: ABC transporter ATP-binding protein [K01996]
  HU754_007750: ABC transporter ATP-binding protein [K01996]
  HU754_001375: MetQ/NlpA family ABC transporter substrate-binding protein [K02073]
  HU754_002165: MetQ/NlpA family ABC transporter substrate-binding protein [K02073]
  HU754_002225: MetQ/NlpA family ABC transporter substrate-binding protein [K02073]
  HU754_001370: ABC transporter permease [K02072]
  HU754_002215: ABC transporter permease [K02072]
  HU754_001365: methionine ABC transporter ATP-binding protein [K02071]
  HU754_002220: ATP-binding cassette domain-containing protein [K02071]
  urtA (HU754_004375): urea ABC transporter substrate-binding protein [K11959]
  urtB (HU754_004370): urea ABC transporter permease subunit UrtB [K11960]
  urtC (HU754_004365): urea ABC transporter permease subunit UrtC [K11961]
  urtD (HU754_004360): urea ABC transporter ATP-binding protein UrtD [K11962]
  urtE (HU754_004355): urea ABC transporter ATP-binding subunit UrtE [K11963]
  HU754_000125: ABC transporter substrate-binding protein [K12368]
  HU754_005520: ABC transporter substrate-binding protein [K12368]
  HU754_005530: ABC transporter substrate-binding protein [K12368]
  HU754_005535: ABC transporter substrate-binding protein [K12368]
  HU754_005540: ABC transporter substrate-binding protein [K12368]
  HU754_005515: ABC transporter permease subunit [K12369]
  HU754_005510: ABC transporter permease subunit [K12370]
  HU754_005505: ABC transporter ATP-binding protein [K12371]
  HU754_005500: ABC transporter ATP-binding protein [K12372]
  HU754_012645: extracellular solute-binding protein [K13893]
